7-cyano-7-deazaguanine biosynthesis in Tenacibaculum lutimaris

Class: Purine metabolism. Proteins placed by automatic annotation (unreviewed entries).

Member: 6-carboxytetrahydropterin synthase (EC 4.1.2.50). Genes: C8N26_2154 (A0A420DZ98), C8N26_0588 (A0A420E5Q0)
  7,8-dihydroneopterin 3'-triphosphate + H2O = 6-carboxy-5,6,7,8-tetrahydropterin + triphosphate + acetaldehyde + 2 H(+) [RHEA:27966]
Member: 7-carboxy-7-deazaguanine synthase (EC 4.3.99.3). Genes: queE (C8N26_1862, A0A420E045)
  6-carboxy-5,6,7,8-tetrahydropterin + H(+) = 7-carboxy-7-carbaguanine + NH4(+) [RHEA:27974]
